# MLOC_68907 targets

Organism: Hordeum vulgare
Source: PlantRegMap
Method: promoter scan with the factor's binding motif, no further support

Genes with the motif in their promoter (179):
MLOC_10574, MLOC_10725, MLOC_10860, MLOC_11650, MLOC_11850, MLOC_12009, MLOC_12117, MLOC_12910, MLOC_13110, MLOC_13634, MLOC_14407, MLOC_15165, MLOC_1542, MLOC_15494, MLOC_1558, MLOC_15674, MLOC_15678, MLOC_16016, MLOC_16398, MLOC_165, MLOC_16682, MLOC_16727, MLOC_17043, MLOC_17594, MLOC_17684,
MLOC_18039, MLOC_18648, MLOC_19130, MLOC_19305, MLOC_19556, MLOC_20609, MLOC_22581, MLOC_2328, MLOC_2407, MLOC_256, MLOC_25856, MLOC_26318, MLOC_27605, MLOC_280, MLOC_28437, MLOC_29897, MLOC_30192, MLOC_3105, MLOC_32072, MLOC_32835, MLOC_34029, MLOC_34747, MLOC_34765, MLOC_36393, MLOC_36970,
MLOC_38132, MLOC_38385, MLOC_3952, MLOC_40193, MLOC_40627, MLOC_43163, MLOC_44423, MLOC_44478, MLOC_44743, MLOC_4478, MLOC_4510, MLOC_45560, MLOC_46307, MLOC_47548, MLOC_49707, MLOC_50938, MLOC_51359, MLOC_51393, MLOC_51710, MLOC_5243, MLOC_53111, MLOC_53541, MLOC_53747, MLOC_5396, MLOC_54334,
MLOC_54725, MLOC_5483, MLOC_5490, MLOC_55596, MLOC_55601, MLOC_56128, MLOC_56327, MLOC_56342, MLOC_56567, MLOC_56656, MLOC_56737, MLOC_56793, MLOC_56876, MLOC_572, MLOC_57512, MLOC_58118, MLOC_58298, MLOC_5842, MLOC_58493, MLOC_5857, MLOC_58938, MLOC_59298, MLOC_59956, MLOC_60226, MLOC_6041,
MLOC_61340, MLOC_6173, MLOC_62179, MLOC_62746, MLOC_63236, MLOC_63261, MLOC_63484, MLOC_63548, MLOC_63853, MLOC_64408, MLOC_64527, MLOC_64583, MLOC_64655, MLOC_64945, MLOC_6518, MLOC_65428, MLOC_65512, MLOC_65771, MLOC_65941, MLOC_66029, MLOC_66518, MLOC_6702, MLOC_67076, MLOC_67139, MLOC_67355,
MLOC_6742, MLOC_6766, MLOC_67698, MLOC_68000, MLOC_68682, MLOC_69201, MLOC_69485, MLOC_69859, MLOC_70097, MLOC_7013, MLOC_70314, MLOC_70572, MLOC_70816, MLOC_70817, MLOC_70916, MLOC_7098, MLOC_71376, MLOC_71570, MLOC_71592, MLOC_71682, MLOC_71830, MLOC_72503, MLOC_72733, MLOC_73220, MLOC_73315,
MLOC_73375, MLOC_73418, MLOC_74531, MLOC_74744, MLOC_75077, MLOC_75444, MLOC_76265, MLOC_76795, MLOC_77330, MLOC_7755, MLOC_77986, MLOC_78234, MLOC_78248, MLOC_78725, MLOC_78867, MLOC_7897, MLOC_79234, MLOC_79276, MLOC_80071, MLOC_80892, MLOC_80894, MLOC_81146, MLOC_81254, MLOC_81502, MLOC_81745,
MLOC_82085, MLOC_8512, MLOC_8620, MLOC_9183
